Caffeine metabolism - Leopardus geoffroyi (Geoffroy's cat)
KEGG pathway lgf00232
Organism: Leopardus geoffroyi (Geoffroy's cat) (Eukaryotes > Animals > Mammals > Carnivora)
The steps and any description are KEGG's general ones. This genome's genes are matched to them by orthology.
Class: Metabolism > Biosynthesis of other secondary metabolites

Reactions
* Caffeine => 1,7-Dimethylxanthine. Caffeine + NADPH + Oxygen + H+ <=> 1,7-Dimethylxanthine + NADP+ + Formaldehyde + H2O (R07939, EC 1.14.14.1). Catalysed by cytochrome P450 family 1 subfamily A2: 123582710.
* 1-Methylxanthine => 1-Methyluric acid. 1-Methylxanthine + H2O + Oxygen <=> 1-Methyluric acid + Hydrogen peroxide (R07942, EC 1.17.3.2). Catalysed by xanthine dehydrogenase/oxidase: 123581275.
* 1,3,7-Trimethyluric acid => 3,6,8-Trimethylallantoin. 1,3,7-Trimethyluric acid + Oxygen + 2 H2O <=> 3,6,8-Trimethylallantoin + CO2 + Hydrogen peroxide (R07981, EC 1.7.3.3). Catalysed by urate oxidase: 123598138.
* 1,7-Dimethylxanthine <=> 5-Acetylamino-6-formylamino-3-methyluracil (R07940, EC 2.3.1.5). Catalysed by arylamine N-acetyltransferase: 123587970.
* 1,7-Dimethylxanthine <=> 1-Methylxanthine (R07943, EC 1.14.14.1). Catalysed by cytochrome P450 family 1 subfamily A2: 123582710.
* 1,7-Dimethylxanthine <=> 1,7-Dimethyluric acid (R07945, EC 1.14.14.1). Catalysed by cytochrome P450 family 1 subfamily A2: 123582710.
* 1,7-Dimethylxanthine => 1,7-Dimethyluric acid. 1,7-Dimethylxanthine + Oxygen + H2O <=> 1,7-Dimethyluric acid + Hydrogen peroxide (R07977, EC 1.17.3.2). Catalysed by xanthine dehydrogenase/oxidase: 123581275.
* Theobromine => 3,7-Dimethyluric acid. Theobromine + H2O + Oxygen <=> 3,7-Dimethyluric acid + Hydrogen peroxide (R07978, EC 1.17.3.2). Catalysed by xanthine dehydrogenase/oxidase: 123581275.
* 7-Methylxanthine => 7-Methyluric acid. 7-Methylxanthine + Oxygen + H2O <=> 7-Methyluric acid + Hydrogen peroxide (R07979, EC 1.17.3.2). Catalysed by xanthine dehydrogenase/oxidase: 123581275.
